Pathway: Ether lipid metabolism - Marinobacter nauticus ATCC 49840
KEGG pathway mhc00565
Organism: Marinobacter nauticus ATCC 49840 (Prokaryotes > Bacteria > other Gammaproteobacteria > Marinobacter)
Projected from a reference pathway through KEGG orthologs, so not all of it need apply to this organism.
Class: Metabolism > Lipid metabolism

Reactions
  O-1-Alk-1-enyl-2-acyl-sn-glycero-3-phosphoethanolamine => 1-(1-Alkenyl)-sn-glycero-3-phosphoethanolamine. O-1-Alk-1-enyl-2-acyl-sn-glycero-3-phosphoethanolamine + H2O <=> 1-(1-Alkenyl)-sn-glycero-3-phosphoethanolamine + Carboxylate (R07379, EC 3.1.1.4). Catalysed by phospholipase A1/A2: MARHY0367; TAG lipase / steryl ester hydrolase / phospholipase A2 / LPA acyltransferase: MARHY1696.
  1-Radyl-2-acyl-sn-glycero-3-phosphocholine => 1-Organyl-2-lyso-sn-glycero-3-phosphocholine. 1-Radyl-2-acyl-sn-glycero-3-phosphocholine + H2O <=> 1-Organyl-2-lyso-sn-glycero-3-phosphocholine + Carboxylate (R07387, EC 3.1.1.4). Catalysed by phospholipase A1/A2: MARHY0367; TAG lipase / steryl ester hydrolase / phospholipase A2 / LPA acyltransferase: MARHY1696.
  Acylglycerone phosphate => O-Alkylglycerone phosphate. Acylglycerone phosphate + Long-chain alcohol <=> O-Alkylglycerone phosphate + Long-chain acid anion (R04311, EC 2.5.1.26). Catalysed by alkyldihydroxyacetonephosphate synthase: MARHY2046.
